Pathway: Purine metabolism - Borrelia sp. HM
KEGG pathway boq00230
Organism: Borrelia sp. HM (Prokaryotes > Bacteria > Spirochaetota > Borrelia)
Genes are placed on KEGG's reference pathway by orthology. The organism may not use every step.
Class: Metabolism > Nucleotide metabolism

[Adenine ribonucleotide biosynthesis, IMP => ADP,ATP (module M00049, complete in this genome)]
Step 1: IMP => N6-(1,2-Dicarboxyethyl)-AMP. GTP + IMP + L-Aspartate <=> GDP + Orthophosphate + N6-(1,2-Dicarboxyethyl)-AMP (R01135, EC 6.3.4.4). Catalysed by adenylosuccinate synthase: purA (BKFM_00420).
Step 2: N6-(1,2-Dicarboxyethyl)-AMP => AMP. N6-(1,2-Dicarboxyethyl)-AMP <=> Fumarate + AMP (R01083, EC 4.3.2.2). Catalysed by adenylosuccinate lyase: purB (BKFM_00421).
Step 3: AMP <=> ADP. ATP + AMP <=> 2 ADP (R00127, EC 2.7.4.3). Catalysed by adenylate kinase: adk (BKFM_00412).
Step 4: ADP <=> ATP. ATP + NDP <=> ADP + Nucleoside triphosphate (R00331, EC 2.7.4.6). Catalysed by nucleoside-diphosphate kinase: ndk (BKFM_00465).

[Further reactions]
* 1-(5'-Phosphoribosyl)-5-amino-4-(N-succinocarboxamide)-imidazole <=> 1-(5'-Phosphoribosyl)-5-amino-4-imidazolecarboxamide. 1-(5'-Phosphoribosyl)-5-amino-4-(N-succinocarboxamide)-imidazole <=> Fumarate + 1-(5'-Phosphoribosyl)-5-amino-4-imidazolecarboxamide (R04559, EC 4.3.2.2). Catalysed by adenylosuccinate lyase: purB.
* Adenosine => Inosine. Adenosine + H2O <=> Inosine + Ammonia (R01560, EC 3.5.4.4). Catalysed by purine-nucleoside/S-methyl-5'-thioadenosine phosphorylase / adenosine deaminase: BKFM_00470.
* Inosine <=> Hypoxanthine. Inosine + Orthophosphate <=> Hypoxanthine + alpha-D-Ribose 1-phosphate (R01863, EC 2.4.2.1). Catalysed by purine-nucleoside/S-methyl-5'-thioadenosine phosphorylase / adenosine deaminase: BKFM_00470.
* GDP <=> GTP. ATP + GDP <=> ADP + GTP (R00330, EC 2.7.4.6). Catalysed by nucleoside-diphosphate kinase: ndk.
* Guanosine <=> Guanine. Guanosine + Orthophosphate <=> Guanine + alpha-D-Ribose 1-phosphate (R02147, EC 2.4.2.1). Catalysed by purine-nucleoside/S-methyl-5'-thioadenosine phosphorylase / adenosine deaminase: BKFM_00470.
* D-Ribose 5-phosphate => 5-Phospho-alpha-D-ribose 1-diphosphate. ATP + D-Ribose 5-phosphate <=> AMP + 5-Phospho-alpha-D-ribose 1-diphosphate (R01049, EC 2.7.6.1). Catalysed by ribose-phosphate pyrophosphokinase: prsA (BKFM_00544).
* 1-(5'-Phosphoribosyl)-5-amino-4-imidazolecarboxamide <=> 5-Amino-4-imidazolecarboxyamide. 1-(5'-Phosphoribosyl)-5-amino-4-imidazolecarboxamide + Diphosphate <=> 5-Amino-4-imidazolecarboxyamide + 5-Phospho-alpha-D-ribose 1-diphosphate (R04378, EC 2.4.2.7). Catalysed by adenine phosphoribosyltransferase: apt (BKFM_00780).
* Hypoxanthine => IMP. IMP + Diphosphate <=> Hypoxanthine + 5-Phospho-alpha-D-ribose 1-diphosphate (R01132, EC 2.4.2.8). Catalysed by hypoxanthine phosphoribosyltransferase: hpt (BKFM_00419).
* dAMP <=> dADP. ATP + dAMP <=> ADP + dADP (R01547, EC 2.7.4.3). Catalysed by adenylate kinase: adk.
* dADP <=> dATP. ATP + dADP <=> ADP + dATP (R01137, EC 2.7.4.6). Catalysed by nucleoside-diphosphate kinase: ndk.
* AMP <=> Adenine. AMP + Diphosphate <=> Adenine + 5-Phospho-alpha-D-ribose 1-diphosphate (R00190, EC 2.4.2.7). Catalysed by adenine phosphoribosyltransferase: apt.
* Adenosine <=> Adenine. Adenosine + Orthophosphate <=> Adenine + alpha-D-Ribose 1-phosphate (R01561, EC 2.4.2.1). Catalysed by purine-nucleoside/S-methyl-5'-thioadenosine phosphorylase / adenosine deaminase: BKFM_00470.
* Xanthine => Xanthosine 5'-phosphate. Xanthosine 5'-phosphate + Diphosphate <=> Xanthine + 5-Phospho-alpha-D-ribose 1-diphosphate (R02142, EC 2.4.2.8). Catalysed by hypoxanthine phosphoribosyltransferase: hpt.
* Carbamoyl phosphate => HCO3- + Ammonia. ATP + Ammonia + HCO3- <=> ADP + Carbamoyl phosphate + H2O (R00150, EC 2.7.2.2). Catalysed by carbamate kinase: arcC1 (BKFM_00848).
* Guanine => GMP. GMP + Diphosphate <=> Guanine + 5-Phospho-alpha-D-ribose 1-diphosphate (R01229, EC 2.4.2.8). Catalysed by hypoxanthine phosphoribosyltransferase: hpt.
* dGDP <=> dGTP. ATP + dGDP <=> ADP + dGTP (R01857, EC 2.7.4.6). Catalysed by nucleoside-diphosphate kinase: ndk.
* dGTP => dGMP. dGTP + H2O <=> dGMP + Diphosphate (R01855, EC 3.6.1.-). Catalysed by XTP/dITP diphosphohydrolase: BKFM_00249.
* N6-Succino-2-amino-2'-deoxyadenylate => dZMP. N6-Succino-2-amino-2'-deoxyadenylate <=> dZMP + Fumarate (R12851, EC 4.3.2.2). Catalysed by adenylosuccinate lyase: purB.
* dZDP => dZTP. dZDP + ATP <=> dZTP + ADP (R12853, EC 2.7.4.6). Catalysed by nucleoside-diphosphate kinase: ndk.
* GTP => Guanosine 3'-diphosphate 5'-triphosphate. ATP + GTP <=> AMP + Guanosine 3'-diphosphate 5'-triphosphate (R00429, EC 2.7.6.5). Catalysed by GTP diphosphokinase / guanosine-3',5'-bis(diphosphate) 3'-diphosphatase: spoT (BKFM_00195).
* Guanosine 3',5'-bis(diphosphate) <=> GDP. Guanosine 3',5'-bis(diphosphate) + H2O <=> GDP + Diphosphate (R00336, EC 3.1.7.2). Catalysed by GTP diphosphokinase / guanosine-3',5'-bis(diphosphate) 3'-diphosphatase: spoT.
* IDP <=> ITP. ATP + IDP <=> ADP + ITP (R00722, EC 2.7.4.6). Catalysed by nucleoside-diphosphate kinase: ndk.
* ITP => IMP. ITP + H2O <=> IMP + Diphosphate (R00720, EC 3.6.1.66). Catalysed by XTP/dITP diphosphohydrolase: BKFM_00249.
* alpha-D-Ribose 1-phosphate <=> D-Ribose 5-phosphate (R01057, EC 5.4.2.2). Catalysed by phosphoglucomutase: BKFM_00012.
* XTP => Xanthosine 5'-phosphate. XTP + H2O <=> Xanthosine 5'-phosphate + Diphosphate (R02720, EC 3.6.1.66). Catalysed by XTP/dITP diphosphohydrolase: BKFM_00249.
* dIDP <=> dITP. ATP + dIDP <=> ADP + dITP (R03530, EC 2.7.4.6). Catalysed by nucleoside-diphosphate kinase: ndk.
* dITP => 2'-Deoxyinosine 5'-phosphate. dITP + H2O <=> 2'-Deoxyinosine 5'-phosphate + Diphosphate (R03531, EC 3.6.1.66). Catalysed by XTP/dITP diphosphohydrolase: BKFM_00249.
* 2',3'-Cyclic AMP => 3'-AMP. 2',3'-Cyclic AMP + H2O <=> 3'-AMP (R03537, EC 3.1.4.16). Catalysed by 2',3'-cyclic-nucleotide 2'-phosphodiesterase: ymdB_2 (BKFM_00507).
* 2',3'-Cyclic GMP => Guanosine 3'-phosphate. 2',3'-Cyclic GMP + H2O <=> Guanosine 3'-phosphate (R05135, EC 3.1.4.16). Catalysed by 2',3'-cyclic-nucleotide 2'-phosphodiesterase: ymdB_2.

[Modules complete in this genome]
* Adenine ribonucleotide biosynthesis, IMP => ADP,ATP (M00049)
* PRPP biosynthesis, ribose-5P => PRPP (M00005)
